MapMan bin: Protein homeostasis > ubiquitin-proteasome system > ubiquitin-fold protein deconjugation > ubiquitin deconjugation > UBP deubiquitinase activities > deubiquitinase (UBP15-21)
Species: Solanum lycopersicum
Database: MapMan bin assignment (PLAZA 5.0)
Identifier: 19.2.3.1.1.6
Parent bin: Protein homeostasis > ubiquitin-proteasome system > ubiquitin-fold protein deconjugation > ubiquitin deconjugation > UBP deubiquitinase activities

Genes assigned to this bin (4):
LOC101256108, LOC101247350, Solyc04g076210.3, Solyc12g096430.1
